One subsystem of AGORA2 Staphylococcus saprophyticus subsp saprophyticus KACC 16562, a genome-scale metabolic model of Staphylococcus saprophyticus subsp saprophyticus KACC 16562, version 2.01: 6 reactions and 9 genes.

reaction | equation | compartment | EC | gene rule | PMID
Biotin-amide amidohydrolase | Biotin amide + H2O <=> Biotin + Ammonium | cytosol | - | SSME_RS01045 or SSME_RS01715 or SSME_RS01820 | -
Biotin-[Acetyl Coenzyme A-Carboxylase] Ligase | ATP + Biotin + H+ => Biotinyl-5-AMP + Diphosphate | cytosol | 6.2.1.11, 6.3.4.10, 6.3.4.11, 6.3.4.15, 6.3.4.9 | SSME_RS06255 or SSME_RS06385 | -
biotin-[acetyl-CoA-carboxylase] ligase, irreversible | Biotinyl-5-AMP + Diphosphate => ATP + Biotin + H+ | cytosol | 6.2.1.11, 6.3.4.9, 6.3.4.10, 6.3.4.11, 6.3.4.15 | SSME_RS06385 or SSME_RS06255 | -
Holocarboxylase Synthestase (Biotin Protein Ligase) | Apocarboxylase (Lys residue) + Biotinyl-5-AMP => AMP + Holocarboxylase (biotin covalent bound to Lys residue of apoC) + H+ | cytosol | - | SSME_RS06385 or SSME_RS06255 | -
biotin-carboxyl-carrier-protein:carbon-dioxide ligase (ADP-forming) | Holocarboxylase (biotin covalent bound to Lys residue of apoC) + ATP + Bicarbonate => ADP + Carboxybiotin-carboxyl-carrier protein + H+ + phosphate | cytosol | - | (unknown gene and SSME_RS07055 and SSME_RS06750 and SSME_RS06755) or WP_002483705.1 | -
Biotinidase (Biotin) | Biocytin + H2O => Biotin + L-lysine | cytosol | 3.5.1.12 | SSME_RS01820 or SSME_RS01715 or SSME_RS01045 | -

Genes: SSME_RS01045, SSME_RS01715, SSME_RS01820, SSME_RS06255, SSME_RS06385, SSME_RS07055, SSME_RS06750, SSME_RS06755, WP_002483705.1

Subsystem: Biotin metabolism